Tryptophan metabolism - Virgibacillus salidurans
KEGG pathway vik00380
Organism: Virgibacillus salidurans (Prokaryotes > Bacteria > Bacilli > Virgibacillus)
The steps and any description are KEGG's general ones. This genome's genes are matched to them by orthology.
Class: Metabolism > Amino acid metabolism

## Tryptophan metabolism, tryptophan => kynurenine => 2-aminomuconate (module M00038, partly present)
Step 1: L-Tryptophan => L-Formylkynurenine. L-Tryptophan + Oxygen <=> L-Formylkynurenine (R00678, EC 1.13.11.11). Catalysed by tryptophan 2,3-dioxygenase: kynA (KFZ58_05050).
Step 2: L-Formylkynurenine => L-Kynurenine. L-Formylkynurenine + H2O <=> Formate + L-Kynurenine (R01959, EC 3.5.1.9). Catalysed by arylformamidase: kynB (KFZ58_05055).
Step 3: L-Kynurenine => 3-Hydroxy-L-kynurenine. Reaction R01960. No gene is listed for this step.
Step 4: 3-Hydroxy-L-kynurenine => 3-Hydroxyanthranilate. 3-Hydroxy-L-kynurenine + H2O <=> 3-Hydroxyanthranilate + L-Alanine (R02668, EC 3.7.1.3). Catalysed by kynureninase: kynU (KFZ58_05060).
Step 5: 3-Hydroxyanthranilate => 2-Amino-3-carboxymuconate semialdehyde. Reaction R02665. No gene is listed for this step.
Step 6: 2-Amino-3-carboxymuconate semialdehyde => 2-Aminomuconate semialdehyde. 2-Amino-3-carboxymuconate semialdehyde <=> 2-Aminomuconate semialdehyde + CO2 (R04323, EC 4.1.1.45). Catalysed by aminocarboxymuconate-semialdehyde decarboxylase: KFZ58_14455.
Step 7: 2-Aminomuconate semialdehyde => 2-Aminomuconate. 2-Aminomuconate semialdehyde + NAD+ + H2O <=> 2-Aminomuconate + H+ + NADH (R03889, EC 1.2.1.32). Catalysed by aminomuconate-semialdehyde/2-hydroxymuconate-6-semialdehyde dehydrogenase: KFZ58_14515.

## Further reactions
- Anthranilate => 3-Hydroxyanthranilate. Anthranilate + FADH2 + Oxygen <=> 3-Hydroxyanthranilate + FAD + H2O (R09517, EC 1.14.14.8). Catalysed by FAD reductase [NAD(P)H]: KFZ58_18400.
- 3-Hydroxyanthranilate => Cinnavalininate. 2 3-Hydroxyanthranilate + 4 Oxygen <=> Cinnavalininate + 2 Superoxide + 2 Hydrogen peroxide + 2 H+ (R02670, EC 1.11.1.6). Catalysed by catalase: KFZ58_02030, KFZ58_03755, KFZ58_04400, KFZ58_07515, KFZ58_07695, KFZ58_18000.
- Indole-3-acetaldehyde => Indole-3-acetate. Indole-3-acetaldehyde + NAD+ + H2O <=> Indole-3-acetate + NADH + H+ (R02678, EC 1.2.1.3). Catalysed by aldehyde dehydrogenase (NAD+): KFZ58_06045, KFZ58_10030, KFZ58_13080, KFZ58_13320.
- L-Tryptophan => Indolepyruvate. L-Tryptophan + H2O + Oxygen <=> Indolepyruvate + Ammonia + Hydrogen peroxide (R00677, EC 1.4.3.2). Catalysed by L-amino-acid oxidase: KFZ58_18250.
- (Indol-3-yl)acetamide => Indole-3-acetate. (Indol-3-yl)acetamide + H2O <=> Indole-3-acetate + Ammonia (R03096, EC 3.5.1.4). Catalysed by amidase: KFZ58_06030.
- L-Formylkynurenine => Formylanthranilate. L-Formylkynurenine + H2O <=> Formylanthranilate + L-Alanine (R03936, EC 3.7.1.3). Catalysed by kynureninase: kynU.
- Formylanthranilate => Anthranilate. Formylanthranilate + H2O <=> Formate + Anthranilate (R00988, EC 3.5.1.9). Catalysed by arylformamidase: kynB.
- L-Kynurenine => Anthranilate. L-Kynurenine + H2O <=> Anthranilate + L-Alanine (R00987, EC 3.7.1.3). Catalysed by kynureninase: kynU.
- 2-Oxoadipate => Glutaryl-CoA. 2-Oxoadipate + CoA + NAD+ <=> Glutaryl-CoA + CO2 + NADH + H+ (R01933, EC 1.2.1.-). Catalysed by dihydrolipoyl dehydrogenase: lpdA (KFZ58_08115), lpdA (KFZ58_10090); 2-oxoglutarate dehydrogenase E2 component (dihydrolipoamide succinyltransferase): odhB (KFZ58_06525).
- Acetoacetyl-CoA => Acetyl-CoA. 2 Acetyl-CoA <=> CoA + Acetoacetyl-CoA (R00238, EC 2.3.1.9). Catalysed by acetyl-CoA C-acetyltransferase: KFZ58_13895, KFZ58_14060, KFZ58_16860.
- 5-Hydroxy-N-formylkynurenine => 5-Hydroxykynurenine. 5-Hydroxy-N-formylkynurenine + H2O <=> 5-Hydroxykynurenine + Formate (R04911, EC 3.5.1.9). Catalysed by arylformamidase: kynB.
- 5-Hydroxyindoleacetaldehyde => 5-Hydroxyindoleacetate. 5-Hydroxyindoleacetaldehyde + NAD+ + H2O <=> 5-Hydroxyindoleacetate + H+ + NADH (R04903, EC 1.2.1.3). Catalysed by aldehyde dehydrogenase (NAD+): KFZ58_06045, KFZ58_10030, KFZ58_13080, KFZ58_13320.
